Urea cycle in Alteribacter lacisalsi

Class: Nitrogen metabolism. Proteins placed by automatic annotation (unreviewed entries).

Sub-pathway: L-ornithine and urea from L-arginine
Step 1 of 1: arginase (EC 3.5.3.1). Genes: rocF (CR205_18295, A0A2W0HDV6)
  L-arginine + H2O = urea + L-ornithine [RHEA:20569]
